1,4-dihydroxy-2-naphthoate biosynthesis in Halobacterium salinarum NRC-1

Class: Quinol/quinone metabolism. Proteins placed by automatic annotation (unreviewed entries).

Sub-pathway: 1,4-dihydroxy-2-naphthoate from chorismate
Step 6 of 7: 1,4-dihydroxy-2-naphthoyl-CoA synthase (EC 4.1.3.36). Genes: menB (VNG_1079G, Q9HQN4)
  2-succinylbenzoyl-CoA + H(+) = 1,4-dihydroxy-2-naphthoyl-CoA + H2O [RHEA:26562]
